Galactose metabolism - Gordonia phthalatica
KEGG pathway goq00052
Organism: Gordonia phthalatica (Prokaryotes > Bacteria > Actinomycetota > Gordonia)
Genes are placed on KEGG's reference pathway by orthology. The organism may not use every step.
Only part of this genome's gene assignments is listed here.
Class: Metabolism > Carbohydrate metabolism

Reactions:
- UDP-alpha-D-galactose <=> UDP-glucose. UDP-glucose <=> UDP-alpha-D-galactose (R00291, EC 5.1.3.2). Catalysed by UDP-glucose 4-epimerase: ACH46_02225.
- Sucrose => D-Glucose + D-Fructose. Sucrose + H2O <=> D-Fructose + D-Glucose (R00801, EC 3.2.1.20). Catalysed by alpha-glucosidase: ACH46_08100.

Modules complete in this genome:
- UDP-Galf biosynthesis, UDP-Glc => UDP-Galf (M01004)
